480036.3 (emmamglass/ProbioticsAndWomensHealth): Styrene degradation
Organism: Nocardia blacklockiae
5 reactions and 21 genes.
The model file names no subsystems; reactions are grouped by the subsystem or pathway that their identifiers have in BiGG, VMH, KEGG or MetaCyc, so a group may be only a fragment of its pathway.
The model names genes by KEGG entries, such as nod:FOH10_15260. These are probably homologs, not this organism's own genes.

1. Acrylamidase, EC 3.5.1.4
   Acrylamide + H2O → Acrylate + NH3  (cytosol)
   Genes: nod:FOH10_15260 or ntp:CRH09_02835 or hpz:HPKB_0305 or lagg:B0E33_10030 or sacc:EYD13_08145 or nsl:BOX37_19695 or nno:NONO_c65920 or sesp:BN6_42000 or ntp:CRH09_10935 or vei:Veis_0353 or plat:C6W10_22560

2. rxn03799, EC 2.8.3.12
   Acetyl-CoA + Acrylate ⇌ Acetate + Acrylyl-CoA  (cytosol)
   Genes: not:C7W88_20760 or nad:NCTC11293_01270

3. rxn03704, EC 1.13.11.2
   3-Vinylcatechol + O2 → 2-Hydroxy-6-oxoocta-2,4,7-trienoate + H+  (cytosol)
   Genes: reu:Reut_B5807 or svc:STVA_42970

4. 2-Hydroxy-6-oxoocta-2,4,7-trienoate formylhydrolase, EC 3.7.1.9
   2-Hydroxy-6-oxoocta-2,4,7-trienoate + H2O → H+ + Acrylate + Oxopent-4-enoate  (cytosol)
   Genes: gag:Glaag_0079 or pat:Patl_0074 or pmes:FX988_02538 or mia:OCU_07410 or paga:PAGA_a1999

5. NIT2 (NITRILASE 2), EC 3.5.5.1
   NH3 + PACT → Benzyl cyanide + 2 H2O + H+  (cytosol)
   Genes: lrs:PX52LOC_04805

Genes: nod:FOH10_15260, ntp:CRH09_02835, hpz:HPKB_0305, lagg:B0E33_10030, sacc:EYD13_08145, nsl:BOX37_19695, nno:NONO_c65920, sesp:BN6_42000, ntp:CRH09_10935, vei:Veis_0353, plat:C6W10_22560, reu:Reut_B5807, svc:STVA_42970, lrs:PX52LOC_04805, not:C7W88_20760, nad:NCTC11293_01270, gag:Glaag_0079, pat:Patl_0074, pmes:FX988_02538, mia:OCU_07410, paga:PAGA_a1999